Arginine and proline metabolism in Bowdeniella massiliensis
Subsystem of 2932264.3 (emmamglass/ProbioticsAndWomensHealth), a genome-scale metabolic model of Bowdeniella massiliensis. It holds 27 reactions and 34 genes.
The model file names no subsystems; reactions are grouped by the subsystem or pathway that their identifiers have in BiGG, VMH, KEGG or MetaCyc, so a group may be only a fragment of its pathway.
Identifiers like prv:G7070_16650 are KEGG genes, often of other species, which seem to stand in for this genome's matching genes.

1. Creatinine iminohydrolase, EC 3.5.4.1, 3.5.4.21
   Creatinine + H2O + H+ <=> N-Methylhydantoin + NH3  (cytosol)
   Genes: prv:G7070_16650

2. 1-pyrroline-5-carboxylate reductase, EC 1.5.1.2
   L-Proline + NADP <=> 1-Pyrroline-5-carboxylate + NADPH + 2 H+  (cytosol)
   Genes: acij:JS278_00711 or gez:FE251_04710

3. 1-pyrroline-5-carboxylate reductase, EC 1.5.1.2
   NAD + L-Proline <=> NADH + 2 H+ + 1-Pyrroline-5-carboxylate  (cytosol)
   Genes: acij:JS278_00711 or gez:FE251_04710

4. HPROa, EC 1.5.1.2
   trans-4-Hydroxy-L-proline + NAD <=> 3-Hydroxy-L-1-pyrroline-5-carboxylate + NADH + 2 H+  (cytosol)
   Genes: acij:JS278_00711 or gez:FE251_04710

5. L-hydroxyproline dehydrogenase (NADP), EC 1.5.1.2
   NADP + trans-4-Hydroxy-L-proline <=> NADPH + 2 H+ + 3-Hydroxy-L-1-pyrroline-5-carboxylate  (cytosol)
   Genes: acij:JS278_00711 or gez:FE251_04710

6. 4-Guanidinobutanamide amidohydrolase, EC 3.5.1.4
   4-Guanidinobutanamide + H2O => 4-Guanidinobutanoate + NH3  (cytosol)
   Genes: csph:CSPHI_08370 or brx:BH708_00660 or lagg:B0E33_10030 or mcht:MCHIJ_14020 or vei:Veis_0353

7. L-Arginine:4-Aminobutanoate Amidinotransferase, EC 2.1.4.1
   GABA + L-Arginine <=> 4-Guanidinobutanoate + Ornithine  (cytosol)
   Genes: actp:B6G06_08790

8. Carbamoyl-phosphate:L-ornithine carbamoyltransferase, EC 2.1.3.3
   Ornithine + Carbamoylphosphate => Citrulline + Phosphate + H+  (cytosol)
   Genes: cku:UL82_00530

9. Ornithine Decarboxylase, EC 4.1.1.17
   Ornithine + H+ => CO2 + Putrescine  (cytosol)
   Genes: nsh:GXM_10276

10. Acetyl-Coa:Putrescine N-Acetyltransferase, EC 2.3.1.57
   Putrescine + Acetyl-CoA => N-Acetylputrescine + CoA + H+  (cytosol)
   Genes: hsn:DV733_16235 or ddd:Dda3937_01793

11. 2-N-acetyl-L-ornithine:L-glutamate N-acetyltransferase, EC 2.3.1.35
   L-Glutamate + N-Acetylornithine <=> Ornithine + N-Acetyl-L-glutamate  (cytosol)
   Genes: sanw:G7063_06730

12. L-Ornithine:2-oxo-acid aminotransferase, EC 2.6.1.13
   2-Oxoglutarate + Ornithine <=> L-Glutamate + L-Glutamate5-semialdehyde  (cytosol)
   Genes: bcv:Bcav_0886 or gru:GCWB2_08140

13. Amino-Acid N-Acetyltransferase, EC 2.3.1.1
   Acetyl-CoA + L-Glutamate => CoA + N-Acetyl-L-glutamate + H+  (cytosol)
   Genes: brx:BH708_05450 or pei:H9L10_09640 or pami:JCM7686_0556 or rch:RUM_16170 or amyy:YIM_42550 or sanw:G7063_06730

14. ACETYLGLUTKIN-RXN, EC 2.7.2.8
   ATP + N-Acetyl-L-glutamate <=> ADP + n-acetylglutamyl-phosphate  (cytosol)
   Genes: oek:FFI11_011975

15. N-Acetyl-G-Glutamyl-Phosphate Reductase, Irreversible, Mitochondrial, EC 1.2.1.38
   n-acetylglutamyl-phosphate + NADPH + H+ <=> 2-Acetamido-5-oxopentanoate + NADP + Phosphate  (cytosol)
   Genes: cfi:Celf_1661

16. 2-N-acetyl-L-ornithine:2-oxoglutarate 5-aminotransferase, EC 2.6.1.11
   N-Acetylornithine + 2-Oxoglutarate <=> L-Glutamate + 2-Acetamido-5-oxopentanoate  (cytosol)
   Genes: avc:NCTC10951_01011

17. L-Glutamate 5-semialdehyde:NAD+ oxidoreductase, EC 1.2.1.88, 1.5.1.12
   L-Glutamate5-semialdehyde + H2O + NAD <=> NADH + L-Glutamate + 2 H+  (cytosol)
   Genes: gez:FE251_02630

18. L-erythro-4-Hydroxyglutamate:2-oxoglutarate aminotransferase, EC 2.6.1.1, 2.6.1.23
   (2S,4R)-2-amino-4-hydroxypentanedioate + 2-Oxoglutarate <=> (2R)-2-hydroxy-4-oxopentanedioate + L-Glutamate  (cytosol)
   Genes: pmut:DPM13_18890 or avc:NCTC10951_02870

19. Proline Racemase, EC 5.1.1.4
   L-Proline => D-Proline  (cytosol)
   Genes: hdi:HDIA_0807

20. L-proline:NAD+ 2-oxidoreductase, EC 1.5.1.1
   NAD + L-Proline <=> 1-Pyrroline-2-carboxylate + NADH + H+  (cytosol)
   Genes: are:AL755_00500

21. L-proline:NADP+ 2-oxidoreductase, EC 1.5.1.1, 1.5.1.21
   NADP + L-Proline <=> NADPH + H+ + 1-Pyrroline-2-carboxylate  (cytosol)
   Genes: are:AL755_00500

22. N4-Acetylaminobutanal:NAD+ oxidoreductase, EC 1.2.1.3
   N4-Acetylaminobutanal + H2O + NAD <=> 4-Acetamidobutanoate + NADH + 2 H+  (cytosol)
   Genes: pfla:Pflav_012210 or sld:T261_0279

23. 4-Aminobutyraldehyde:NAD+ oxidoreductase, EC 1.2.1.3
   4-Aminobutanal + H2O + NADP <=> NADPH + 2 H+ + GABA  (cytosol)
   Genes: pfla:Pflav_012210 or sld:T261_0279

24. 1-pyrroline dehydrogenase, EC 1.2.1.-, 1.2.1.19, 1.2.1.3
   H2O + NAD + 4-Aminobutanal <=> NADH + 2 H+ + GABA  (cytosol)
   Genes: pfla:Pflav_012210 or sld:T261_0279

25. Urea-1-carboxylate amidohydrolase, EC 3.5.1.54
   Allophanate + H2O + 3 H+ => 2 CO2 + 2 NH3  (cytosol)
   Genes: ndp:E2C04_14660 or acb:A1S_1269

26. L-erythro-4-Hydroxyglutamate:NAD+ oxidoreductase, EC 1.5.1.12, 1.5.99.8
   4-Hydroxy-L-glutamate + NADH + 2 H+ <=> L-4-Hydroxyglutamatesemialdehyde + H2O + NAD  (cytosol)
   Genes: gez:FE251_02630

27. ARGININE-DEIMINASE-RXN, EC 3.5.3.6
   H2O + L-Arginine => NH3 + Citrulline  (cytosol)
   Genes: ndk:I601_2952

Genes: prv:G7070_16650, brx:BH708_05450, pei:H9L10_09640, pami:JCM7686_0556, rch:RUM_16170, amyy:YIM_42550, sanw:G7063_06730, acij:JS278_00711, gez:FE251_04710, csph:CSPHI_08370, brx:BH708_00660, lagg:B0E33_10030, mcht:MCHIJ_14020, vei:Veis_0353, actp:B6G06_08790, cfi:Celf_1661, hdi:HDIA_0807, are:AL755_00500, avc:NCTC10951_01011, pfla:Pflav_012210, sld:T261_0279, hsn:DV733_16235, ddd:Dda3937_01793, ndp:E2C04_14660, acb:A1S_1269, gez:FE251_02630, cku:UL82_00530, pmut:DPM13_18890, avc:NCTC10951_02870, oek:FFI11_011975, nsh:GXM_10276, ndk:I601_2952, bcv:Bcav_0886, gru:GCWB2_08140